XMP biosynthesis via salvage pathway in Leuconostoc litchii

Class: Purine metabolism. Proteins placed by automatic annotation (unreviewed entries).

Sub-pathway: XMP from xanthine
Step 1 of 1: xanthine phosphoribosyltransferase (EC 2.4.2.22). Genes: xpt (ESZ47_08390, A0A6P2CPB1)
  XMP + diphosphate = xanthine + 5-phospho-alpha-D-ribose 1-diphosphate [RHEA:10800]
